A KEGG organism pathway
Organism: Corynebacterium coyleae (Prokaryotes > Bacteria > Actinomycetota > Corynebacterium)
Projected from a reference pathway through KEGG orthologs, so not all of it need apply to this organism.

Reactions:
  Succinate + Quinone => Fumarate + Hydroquinone. Quinone + Succinate <=> Hydroquinone + Fumarate (R02164, EC 1.3.5.1). Catalysed by succinate dehydrogenase flavoprotein subunit: frdA (CCOY_01075); succinate dehydrogenase iron-sulfur subunit: frdB (CCOY_01080); succinate dehydrogenase cytochrome b subunit: CCOY_01070.

Other genes on the map:
  ppa (CCOY_10330): Inorganic pyrophosphatase [K01507; EC 3.6.1.1]
  atpB (CCOY_05395): F-type H+-transporting ATPase subunit a [K02108]
  atpF (CCOY_05405): F-type H+-transporting ATPase subunit b [K02109]
  atpE (CCOY_05400): F-type H+-transporting ATPase subunit c [K02110]
  atpA (CCOY_05415): ATP synthase subunit alpha [K02111; EC 7.1.2.2, 7.2.2.1]
  atpD (CCOY_05425): ATP synthase subunit beta [K02112; EC 7.1.2.2, 7.2.2.1]
  atpH (CCOY_05410): F-type H+-transporting ATPase subunit delta [K02113]
  atpC (CCOY_05430): F-type H+-transporting ATPase subunit epsilon [K02114]
  atpG (CCOY_05420): F-type H+-transporting ATPase subunit gamma [K02115]
  ctaB (CCOY_06720): Protoheme IX farnesyltransferase [K02257; EC 2.5.1.141]
  ctaA (CCOY_06710): Heme A synthase [K02259; EC 1.17.99.9]
  ctaD (CCOY_09745): Cytochrome c oxidase subunit 1 [K02274; EC 7.1.1.9]
  ctaC (CCOY_08355): Cytochrome c oxidase subunit 2 precursor [K02275; EC 7.1.1.9]
  ctaE (CCOY_08345): Cytochrome c oxidase subunit 3 [K02276; EC 7.1.1.9]
  CCOY_06315: NADH dehydrogenase-like protein [K03885; EC 1.6.5.9]
  qcrC (CCOY_08340): Menaquinol-cytochrome c reductase cytochrome c subunit [K03889; EC 7.1.1.8]
  aioB (CCOY_08335): Arsenite oxidase subunit AioB precursor [K03890; EC 7.1.1.8]
  petB (CCOY_08330): Cytochrome b6 [K03891; EC 7.1.1.8]
  CCOY_04240: Polyphosphate kinase 2 (PPK2) [K22468; EC 2.7.4.34]
  CCOY_10430: Polyphosphate kinase 2 (PPK2) [K22468; EC 2.7.4.34]
  ctaF (CCOY_08350): Cytochrome c oxidase polypeptide 4 [K27109; EC 7.1.1.9]

This pathway is Oxidative phosphorylation - Corynebacterium coyleae.
KEGG pathway ccoy00190
Class: Metabolism > Energy metabolism

Modules complete in this genome:
  Cytochrome bc1 complex respiratory unit (M00151)
  Cytochrome c oxidase, prokaryotes (M00155)
  F-type ATPase, prokaryotes and chloroplasts (M00157)
